Organism: Acidianus hospitalis W1. Proteins placed by automatic annotation (unreviewed entries).

Sub-pathway: UMP from uracil
Step 1 of 1: uracil phosphoribosyltransferase (EC 2.4.2.9). Genes: upp (Ahos_0755, F4B7W4)
  UMP + diphosphate = 5-phospho-alpha-D-ribose 1-diphosphate + uracil [RHEA:13017]

Pathway: UMP biosynthesis via salvage pathway (pyrimidine metabolism) in Acidianus hospitalis W1.
